# fatty acid biosynthetic pathway

Organism: Chlorocebus sabaeus
Source: Rat Genome Database Pathway Ontology annotations
Evidence codes: ISO sequence orthology

Acetyl-CoA, the starting material for fatty acid biosynthesis, can be derived from amino acid and lipid degradation or the oxidative decarboxylation of pyruvate. Fatty acid biosynthesis involves the condensation of C2 units; it requires seven enzymatic reactions which are carried out by the multifunctional enzyme fatty acid synthase.

Genes annotated directly (3):
- ACACA (acetyl-CoA carboxylase alpha): ISO from SMPDB; ISO PMID:11735100; ISO PMID:17882277
- ACLY (ATP citrate lyase): ISO PMID:11735100; ISO PMID:17882277
- FASN (fatty acid synthase): ISO from SMPDB; ISO PMID:15715522; ISO PMID:17882277

Further genes annotated to more specific terms (7):
- HADHB (hydroxyacyl-CoA dehydrogenase trifunctional multienzyme complex subunit beta)
- HADHA (hydroxyacyl-CoA dehydrogenase trifunctional multienzyme complex subunit alpha)
- PPT1 (palmitoyl-protein thioesterase 1)
- ECHS1 (enoyl-CoA hydratase, short chain 1)
- ACAA2 (acetyl-CoA acyltransferase 2)
- HSD17B10 (hydroxysteroid 17-beta dehydrogenase 10)
- MECR (mitochondrial trans-2-enoyl-CoA reductase)

Identifier: PW:0000029
Parent terms: is a fatty acid metabolic pathway
Child terms with annotated genes: fatty acid elongation pathway (7)
